Ribosome 30S subunit in Candidatus Niyogibacteria bacterium

Genome GCA_016432485.1 (Other_Bacteria); 21 of 21 orthologous groups present.

- RpsA, Ribosomal protein S1 (COG0539): HYY55_02465 (QQG46648.1, 357 aa)
- RpsB, Ribosomal protein S2 (COG0052): HYY55_01380 (QQG46477.1, 253 aa)
- RpsC, Ribosomal protein S3 (COG0092): HYY55_02635 (QQG45856.1, 218 aa)
- RpsD, Ribosomal protein S4 or related protein (COG0522): HYY55_01135 (QQG46433.1, 207 aa)
- RpsE, Ribosomal protein S5 (COG0098): HYY55_02580 (QQG46649.1, 156 aa)
- RpsF, Ribosomal protein S6 (COG0360): HYY55_02700 (QQG45868.1, 136 aa)
- RpsG, Ribosomal protein S7 (COG0049): HYY55_02765 (QQG45881.1, 155 aa)
- RpsH, Ribosomal protein S8 (COG0096): HYY55_02595 (QQG45848.1, 131 aa)
- RpsI, Ribosomal protein S9 (COG0103): HYY55_01115 (QQG46429.1, 157 aa)
- RpsJ, Ribosomal protein S10 (COG0051): HYY55_02670 (QQG46650.1, 115 aa)
- RpsK, Ribosomal protein S11 (COG0100): HYY55_01140 (QQG46434.1, 144 aa)
- RpsL, Ribosomal protein S12 (COG0048): HYY55_02770 (QQG45882.1, 137 aa)
- RpsM, Ribosomal protein S13 (COG0099): HYY55_01145 (QQG46435.1, 128 aa)
- RpsN, Ribosomal protein S14 (COG0199): HYY55_02600 (QQG45849.1, 61 aa)
- RpsO, Ribosomal protein S15P/S13E (COG0184): HYY55_03135 (QQG45950.1, 88 aa)
- RpsP, Ribosomal protein S16 (COG0228): HYY55_00350 (QQG46285.1, 112 aa)
- RpsQ, Ribosomal protein S17 (COG0186): HYY55_02620 (QQG45853.1, 79 aa)
- RpsR, Ribosomal protein S18 (COG0238): HYY55_02710 (QQG45870.1, 69 aa)
- RpsS, Ribosomal protein S19 (COG0185): HYY55_02645 (QQG45858.1, 105 aa)
- RpsT, Ribosomal protein S20 (COG0268): HYY55_02910 (QQG45906.1, 89 aa)
- RpsU, Ribosomal protein S21 (COG0828): HYY55_02395 (QQG45811.1, 77 aa)
